Organism: Triticum turgidum
Source: MapMan bin assignment (PLAZA 5.0)

Genes assigned to this bin (4):
TRITD2Bv1G189950, TRITD7Bv1G140430, TRITD2Av1G228330, TRITD7Av1G179670

MapMan bin: Protein biosynthesis > organelle machinery > translation elongation > elongation factor (EF-G)
Identifier: 17.7.4.3
Parent bin: Protein biosynthesis > organelle machinery > translation elongation
